EMBL GEMs Halomonas boliviensis LC1: Aromatic Acid Breakdown
Organism: Halomonas boliviensis LC1
3 reactions and 5 genes.
The model file names no subsystems; reactions are grouped by the subsystem or pathway that their identifiers have in BiGG, VMH, KEGG or MetaCyc, so a group may be only a fragment of its pathway.

- H+ [periplasm] + 3 Hydroxyphenylacetic acid [periplasm] -> H+ [cytosol] + 3 Hydroxyphenylacetic acid [cytosol]. HPA permease, encoded by WP_007112563.1.
- H+ + NADH + O2 + 3 Hydroxyphenylacetic acid -> H2O + NAD+ + 3-4-Dihydroxyphenylacetate in the cytosol. HPA monooxygenase (EC 1.14.14.9), encoded by WP_007111974.1 and WP_007112322.1.
- Phenylacetic acid [extracellular space] <-> Phenylacetic acid [periplasm]. Phenylacetic acid transport via outer membrane porin, encoded by WP_007114499.1 or WP_007114536.1.

Genes: WP_007112563.1, WP_007111974.1, WP_007112322.1, WP_007114499.1, WP_007114536.1